One subsystem of 157792.3 (emmamglass/ProbioticsAndWomensHealth), a genome-scale metabolic model of Halopseudomonas xiamenensis: 4 reactions and 1 gene.
The model file names no subsystems; reactions are grouped by the subsystem or pathway that their identifiers have in BiGG, VMH, KEGG or MetaCyc, so a group may be only a fragment of its pathway.
Identifiers like hhy:Halhy_6584 are KEGG genes, often of other species, which seem to stand in for this genome's matching genes.

1. 5alpha-cholest-7-en-3beta-ol, NAD(P)H:oxygen 5-oxidoreductase, EC 1.14.21.6
   Episterol + NADP <-> 5-Dehydroepisterol + NADPH + H+  (cytosol)
   Genes: hhy:Halhy_6584

2. R07491, EC 1.14.21.6, 1.3.3.-
   Episterol <-> 2 H+ + 5-Dehydroepisterol  (cytosol)
   Genes: hhy:Halhy_6584

3. rxn07317, EC 1.14.21.6
   delta7-Avenasterol <-> 5-Dehydroavenasterol + 2 H+  (cytosol)
   Genes: hhy:Halhy_6584

4. Delta7-Sterol-C5(6)-Desaturase, EC 1.14.21.6
   Lathosterol + NADPH + O2 + H+ -> Provitamin D3 + 2 H2O + NADP  (cytosol)
   Genes: hhy:Halhy_6584

Subsystem: Steroid biosynthesis